Glycosylphosphatidylinositol-anchor biosynthesis in Cariama cristata

Class: Glycolipid biosynthesis. Proteins placed by automatic annotation (unreviewed entries).

Member: phosphatidylinositol N-acetylglucosaminyltransferase (EC 2.4.1.198). Genes: N322_11918 (A0A091M0V1)
  a 1,2-diacyl-sn-glycero-3-phospho-(1D-myo-inositol) + UDP-N-acetyl-alpha-D-glucosamine = a 6-(N-acetyl-alpha-D-glucosaminyl)-1-(1,2-diacyl-sn-glycero-3-phospho)-1D-myo-inositol + UDP + H(+) [RHEA:14789]
Other members. Genes: N322_10379 (A0A091LME6), N322_04061 (A0A091LP66), N322_08285 (A0A091LRM6), N322_01388 (A0A091LTV8), N322_12087 (A0A091LY01), N322_09267 (A0A091M4N7), N322_10285 (A0A091M5U0), N322_13601 (A0A091N139), N322_10212 (A0A091N4R6)
